RNA processing > RNA modification > mRNA methylation > N6-methyladenosine demethylation > demethylase (ALKBH9)
Solanum lycopersicum, MapMan bin assignment (PLAZA 5.0)

Identifier: 16.5.8.3.1
Parent bin: RNA processing > RNA modification > mRNA methylation > N6-methyladenosine demethylation

Genes assigned to this bin (3):
- LOC101253354 (RNA demethylase ALKBH9B-like)
- LOC101254040 (RNA demethylase ALKBH9B)
- LOC101258324 (RNA demethylase ALKBH9B)
